GMP biosynthesis in Clupea harengus

Class: Purine metabolism. Proteins placed by automatic annotation (unreviewed entries).

Sub-pathway: GMP from XMP (L-Gln route)
Step 1 of 1: GMP synthase (glutamine-hydrolyzing) (EC 6.3.5.2). Genes: gmps (A0A6P3VRQ3)
  XMP + L-glutamine + ATP + H2O = GMP + L-glutamate + AMP + diphosphate + 2 H(+) [RHEA:11680]
